Path2Models BMID000000140802: Glycerophospholipid metabolism
Organism: Nosema ceranae (strain BRL01)
23 reactions and 12 genes.
The model assigns no subsystems; reactions are grouped by the KEGG pathway of their KEGG reaction, so a group may be only a fragment of its pathway. Arrows are two-way because the pipeline did not curate directions.

1. CDP-diacylglycerol:myo-inositol 3-phosphatidyltransferase (MNXR8432_i), EC 2.7.8.11
   H(+) + CMP + a 1-phosphatidyl-1D-myo-inositol ⇌ myo-inositol + a CDP-diacylglycerol  (intracellular)
   Genes: NCER_101400

2. CTP:phosphatidate cytidyltransferase (MNXR5890_i), EC 2.7.7.41
   H(+) + diphosphate(3-) + a CDP-diacylglycerol ⇌ H(+) + a 1,2-diacylglycerol-3-phosphate + CTP(3-)  (intracellular)
   Genes: NCER_100462

3. 1,2-diacyl-sn-glycerol 3-phosphate phosphohydrolase (MNXR4097_i), EC 3.1.3.4, 3.1.3.81
   1,2-diacyl-sn-glycerol + phosphate ⇌ a 1,2-diacylglycerol-3-phosphate + H2O  (intracellular)
   Genes: NCER_101930

4. acyl-CoA:1-acyl-sn-glycerol-3-phosphate 2-O-acyltransferase (MNXR7806_i), EC 2.3.1.51
   a 1,2-diacylglycerol-3-phosphate + CoA ⇌ 1-acyl-sn-glycerol 3-phosphate + acyl-CoA  (intracellular)
   Genes: NCER_100786 or NCER_102131

5. Acyl-CoA:1-acyl-sn-glycero-3-phosphocholine O-acyltransferase (MNXR56278_i), EC 2.3.1.23, 2.3.1.51
   a 1,2-diacyl-sn-glycero-3-phosphocholine + CoA ⇌ acyl-CoA + 1-acylglycerophosphocholine  (intracellular)
   Genes: NCER_100786

6. 1-Acyl-sn-glycero-3-phosphocholine acylhydrolase (MNXR54747_i), EC 3.1.1.4, 3.1.1.5
   H2O + 1-acylglycerophosphocholine ⇌ L-alpha-glycerophosphocholine + fatty acid anion  (intracellular)
   Genes: NCER_100628

7. 1-Acyl-sn-glycero-3-phosphoethanolamine aldehydohydrolase (MNXR56242_i), EC 3.1.1.5
   H2O + 1-acyl-sn-glycero-3-phosphoethanolamine ⇌ H(+) + sn-glycero-3-phosphoethanolamine zwitterion + fatty acid anion  (intracellular)
   Genes: NCER_100628

8. L-2-Lysophosphatidylethanolamine aldehydohydrolase (MNXR5602_i), EC 3.1.1.5
   H2O + 2-acyl-sn-glycero-3-phosphoethanolamine ⇌ sn-glycero-3-phosphoethanolamine zwitterion + fatty acid anion  (intracellular)
   Genes: NCER_100628

9. R02744 (MNXR56382_i), EC 3.1.1.5
   H2O + 2-acylglycerophosphocholine ⇌ H(+) + L-alpha-glycerophosphocholine + fatty acid anion  (intracellular)
   Genes: NCER_100628

10. Acyl-CoA:1-acyl-sn-glycero-3-phosphoethanolamine O-acyltransferase (MNXR56385_i), EC 2.3.1.23, 2.3.1.51
   CoA + sn-glycero-3-phosphoethanolamine zwitterion ⇌ acyl-CoA + 1-acyl-sn-glycero-3-phosphoethanolamine  (intracellular)
   Genes: NCER_100786

11. acyl-CoA:1-acyl-sn-glycero-3-phosphoinositol O-acyltransferase (MNXR61014_i), EC 2.3.1.-, 2.3.1.51
   CoA + a 1-phosphatidyl-1D-myo-inositol ⇌ acyl-CoA + 1-acylglycerophosphoinositol  (intracellular)
   Genes: NCER_100786 or NCER_102131

12. R09037 (MNXR61017_i), EC 2.3.1.-
   CoA + a cardiolipin ⇌ a monolysocardiolipin + acyl-CoA  (intracellular)
   Genes: NCER_102131

13. acyl-CoA:1-acyl-sn-glycero-3-phosphoglycerol O-acyltransferase (MNXR61016_i), EC 2.3.1.-, 2.3.1.51
   CoA + sn-glycerol 3-phosphate(2-) ⇌ acyl-CoA + 1-acyl-sn-glycero-3-phosphoglycerol  (intracellular)
   Genes: NCER_100786 or NCER_102131

14. acyl-CoA:1-acyl-sn-glycero-3-phosphoserine O-acyltransferase (MNXR61015_i), EC 2.3.1.-, 2.3.1.51
   CoA + 3-sn-phosphatidyl-L-serine ⇌ 1-acyl-sn-glycero-3-phosphoserine + acyl-CoA  (intracellular)
   Genes: NCER_100786

15. ATP:1,2-diacylglycerol 3-phosphotransferase (MNXR1417_i), EC 2.7.1.107
   H(+) + a 1,2-diacylglycerol-3-phosphate + ADP ⇌ ATP + 1,2-diacyl-sn-glycerol  (intracellular)
   Genes: NCER_101930

16. CTP:1,2-diacyl-sn-glycerol 3-phosphotransferase (MNXR61271_i), EC 2.7.1.174
   H(+) + a 1,2-diacylglycerol-3-phosphate + CDP ⇌ 1,2-diacyl-sn-glycerol + CTP(3-)  (intracellular)
   Genes: NCER_101930

17. CTP:ethanolamine-phosphate cytidylyltransferase (MNXR4163_i), EC 2.7.7.14
   H(+) + diphosphate(3-) + CDP-ethanolamine(1-) ⇌ H(+) + phosphoethanolamine + CTP(3-)  (intracellular)
   Genes: NCER_101898

18. ATP:ethanolamine O-phosphotransferase (MNXR1922_i), EC 2.7.1.82
   H(+) + phosphoethanolamine + ADP ⇌ ethanolamine + ATP  (intracellular)
   Genes: NCER_102276

19. CDP-diacylglycerol:sn-glycerol-3-phosphate 3-phosphatidyltransferase (MNXR1099_i), EC 2.7.8.5
   H(+) + CMP + 3-(3-sn-phosphatidyl)-sn-glycerol 1-phosphate ⇌ a CDP-diacylglycerol + sn-glycerol 3-phosphate(2-)  (intracellular)
   Genes: NCER_102025

20. sn-Glycerol-3-phosphate:NAD+ 2-oxidoreductase (MNXR2438_i), EC 1.1.1.261, 1.1.1.8, 1.1.1.94
   H(+) + NADH(2-) + glycerone phosphate ⇌ sn-glycerol 3-phosphate(2-) + NAD(+)  (intracellular)
   Genes: NCER_101278 or NCER_102351

21. sn-Glycerol-3-phosphate:(acceptor) 2-oxidoreductase (MNXR55514_i), EC 1.1.5.3, 1.1.99.5
   H(+) + sn-glycerol 3-phosphate(2-) + FAD ⇌ H(+) + FADH2 + glycerone phosphate  (intracellular)
   Genes: NCER_100642

22. ATP:choline phosphotransferase (MNXR1153_i), EC 2.7.1.32
   H(+) + choline phosphate + ADP ⇌ ATP + choline  (intracellular)
   Genes: NCER_102276

23. Phosphocholine phosphohydrolase (MNXR1142_i), EC 2.7.7.15, 3.1.3.75
   H2O + choline phosphate ⇌ phosphate + choline  (intracellular)
   Genes: NCER_102276